RNA polymerase - Weissella viridescens
KEGG pathway wvr03020
Organism: Weissella viridescens (Prokaryotes > Bacteria > Bacilli > Weissella)
Projected from a reference pathway through KEGG orthologs, so not all of it need apply to this organism.
Class: Genetic Information Processing > Transcription

Genes:
IE337_00760: DNA-directed RNA polymerase subunit beta [K03043; EC 2.7.7.6]
rpoC (IE337_00765): DNA-directed RNA polymerase subunit beta' [K03046; EC 2.7.7.6]
IE337_01035: DNA-directed RNA polymerase subunit alpha [K03040; EC 2.7.7.6]
IE337_02435: DNA-directed RNA polymerase subunit omega [K03060; EC 2.7.7.6]
IE337_07145: DNA-directed RNA polymerase subunit delta [K03048]
